L-kynurenine degradation in Manacus vitellinus

Class: Amino-acid degradation. Proteins placed by automatic annotation (unreviewed entries).

Sub-pathway: kynurenate from L-kynurenine
Step 1 of 2: kynurenine--oxoglutarate transaminase (EC 2.6.1.7); cysteine-S-conjugate beta-lyase (EC 4.4.1.13); kynurenine--glyoxylate transaminase (EC 2.6.1.63). Genes: N305_09439 (A0A093PR56)
  L-kynurenine + 2-oxoglutarate = kynurenate + L-glutamate + H2O [RHEA:65560]
  an S-substituted L-cysteine + H2O = a thiol + pyruvate + NH4(+) [RHEA:18121]
  L-kynurenine + glyoxylate = kynurenate + glycine + H2O [RHEA:65896]
  3-hydroxy-L-kynurenine + glyoxylate = xanthurenate + glycine + H2O [RHEA:65900]
